Gut microbiome atlas model msp_0695: Vitamin B6 metabolism
Organism: unclassified Rhodospirillales (metagenomic species pangenome msp_0695)
6 reactions.
The model file names no subsystems; reactions are grouped by the subsystem or pathway that their identifiers have in BiGG, VMH, KEGG or MetaCyc, so a group may be only a fragment of its pathway.

- ATP + Pyridoxal -> ADP + Pyridoxal phosphate in the cytosol. ATP:pyridoxal 5'-phosphotransferase (EC 2.7.1.35), no gene assigned.
- NADPH + H+ + Pyridoxal -> NADP + Pyridoxol in the cytosol. Pyridoxine:NADP+ 4-oxidoreductase (EC 1.1.1.65), no gene assigned.
- ATP + Pyridoxol -> ADP + Pyridoxine phosphate in the cytosol. ATP:pyridoxal 5'-phosphotransferase (EC 2.7.1.35), no gene assigned.
- ATP + PM -> ADP + Pyridoxamine phosphate in the cytosol. ATP:pyridoxal 5'-phosphotransferase (EC 2.7.1.35), no gene assigned.
- 2-Oxoglutarate + 4-(Phosphonooxy)-threonine <-> L-Glutamate + 2-Oxo-3-hydroxy-4-phosphobutanoate in the cytosol. O-Phospho-4-hydroxy-L-threonine:2-oxoglutarate aminotransferase (EC 2.6.1.52), no gene assigned.
- H2O + 4-(Phosphonooxy)-threonine -> Phosphate + H+ + 4-Hydroxy-L-threonine in the cytosol. O-Phospho-4-hydroxy-L-threonine phospho-lyase (adding water) (EC 4.2.3.1), no gene assigned.